L-threonine degradation I in Roseitalea porphyridii
Subsystem of Roseitalea-porphyridii (paromita98/RECONSTRUCTION-OF-GENOME-SCALE-METABOLIC-MODEL), a genome-scale metabolic model of Roseitalea porphyridii. It holds 3 reactions and 2 genes.

- L-Serine => Pyruvate + NH3 in the cytosol. L-serine ammonia-lyase (EC 4.3.1.17, 4.2.1.13), no gene assigned. KEGG R00220, R00223; MetaNetX MNXR104339.
- L-Threonine => NH3 + 2-Oxobutyrate in the cytosol. L-threonine ammonia-lyase (2-oxobutanoate-forming) (EC 4.3.1.19, 4.2.1.16), encoded by NZ_CP036532_1_1615009_1616193. KEGG R00996; MetaNetX MNXR104714.
- H+ + ATP + Isobutyrate <=> ADP + 2-Methylpropionyl phosphate in the cytosol. ATP:branched-chain-fatty-acid 1-phosphotransferase (EC 2.7.2.7, 2.7.2.1, 2.7.2.15, 2.7.2.14), encoded by NZ_CP036532_1_2401405_2402544. KEGG R04002; MetaNetX MNXR108581.